Pathway: Protein export - Actinomyces oris
KEGG pathway aos03060
Organism: Actinomyces oris (Prokaryotes > Bacteria > Actinomycetota > Actinomyces)
Projected from a reference pathway through KEGG orthologs, so not all of it need apply to this organism.
Class: Genetic Information Processing > Folding, sorting and degradation

[Genes]
AXE84_02045: preprotein translocase subunit SecY [K03076]
AXE84_02295: preprotein translocase subunit SecE [K03073]
AXE84_11270: preprotein translocase subunit SecG [K03075]
AXE84_10620: preprotein translocase subunit SecD [K03072]
AXE84_10625: preprotein translocase subunit SecF [K03074]
AXE84_10615: preprotein translocase subunit YajC [K03210]
AXE84_05035: preprotein translocase YidC [K03217]
AXE84_07945: preprotein translocase subunit SecA [K03070; EC 7.4.2.8]
AXE84_09195: signal recognition particle [K03106; EC 3.6.5.4]
ffs (AXE84_04055): signal recognition particle sRNA small type [K01983]
AXE84_09170: signal recognition particle-docking protein FtsY [K03110]
AXE84_11045: preprotein translocase subunit TatA [K03116]
AXE84_11050: preprotein translocase subunit TatC [K03118]
AXE84_09250: S26 family signal peptidase [K03100; EC 3.4.21.89]
AXE84_09260: S26 family signal peptidase [K03100; EC 3.4.21.89]
AXE84_09655: signal peptidase II [K03101; EC 3.4.23.36]
